Cyanoamino acid metabolism in Solilutibacter oculi
Subsystem of 2172536.3 (emmamglass/ProbioticsAndWomensHealth), a genome-scale metabolic model of Solilutibacter oculi. It holds 3 reactions and 2 genes.
The model file names no subsystems; reactions are grouped by the subsystem or pathway that their identifiers have in BiGG, VMH, KEGG or MetaCyc, so a group may be only a fragment of its pathway.
Gene identifiers with a prefix, such as pzu:PHZ_p0098, appear to be sequence matches in KEGG and can belong to other species.

1. (R)-Prunasin beta-D-glucohydrolase, EC 3.2.1.118
   H2O + (R)-Prunasin <-> Mandelonitrile + ALPHA-D-GLUCOSE  (cytosol)
   Genes: pzu:PHZ_p0098

2. amygdalin beta-glucosidase, EC 3.2.1.117
   (R)-Prunasin + ALPHA-D-GLUCOSE <-> (R)-Amygdalin + H2O  (cytosol)
   Genes: pzu:PHZ_p0098

3. (5-Glutamyl)-peptide:amino-acid 5-glutamyltransferase, EC 2.3.2.2
   L-3-Cyanoalanine + L-Glutamate <-> gamma-Glutamyl-beta-cyanoalanine + H2O  (cytosol)
   Genes: lue:DCD74_06700

Genes: pzu:PHZ_p0098, lue:DCD74_06700